Organism: Pseudogymnoascus destructans 20631-21. Proteins placed by automatic annotation (unreviewed entries).

Sub-pathway: L-threonine from L-aspartate
Step 2 of 5: aspartate-semialdehyde dehydrogenase (EC 1.2.1.11). Genes: GMDG_01179 (L8FU08)
  L-aspartate 4-semialdehyde + phosphate + NADP(+) = 4-phospho-L-aspartate + NADPH + H(+) [RHEA:24284]
Step 3 of 5: homoserine dehydrogenase (EC 1.1.1.3). Genes: GMDG_00453 (L8G3W0)
  L-homoserine + NADP(+) = L-aspartate 4-semialdehyde + NADPH + H(+) [RHEA:15761]
Step 4 of 5: homoserine kinase (EC 2.7.1.39). Genes: GMDG_02640 (L8G3B0)
  L-homoserine + ATP = O-phospho-L-homoserine + ADP + H(+) [RHEA:13985]

Not placed at a step:
Other members. Genes: GMDG_06081 (L8FRY7)

Pathway: L-threonine biosynthesis (amino-acid biosynthesis) in Pseudogymnoascus destructans 20631-21.
